TRNA-queuosine biosynthesis in Bradyrhizobium nitroreducens

Class: tRNA modification. Proteins placed by automatic annotation (unreviewed entries).

Member: preQ1 synthase (EC 1.7.1.13). Genes: queF (TSA1_13395, A0A2M6UAW4)
  7-aminomethyl-7-carbaguanine + 2 NADP(+) = 7-cyano-7-carbaguanine + 2 NADPH + 3 H(+) [RHEA:13409]
Member: tRNA-guanosine(34) preQ1 transglycosylase (EC 2.4.2.29). Genes: tgt (TSA1_01690, A0A2M6U4T8)
  7-aminomethyl-7-carbaguanine + guanosine(34) in tRNA = 7-aminomethyl-7-carbaguanosine(34) in tRNA + guanine [RHEA:24104]
Member: S-adenosylmethionine:tRNA ribosyltransferase-isomerase (EC 2.4.99.17). Genes: queA (TSA1_01715, A0A2M6U4V3)
  7-aminomethyl-7-carbaguanosine(34) in tRNA + S-adenosyl-L-methionine = epoxyqueuosine(34) in tRNA + adenine + L-methionine + 2 H(+) [RHEA:32155]
Member: epoxyqueuosine reductase (EC 1.17.99.6). Genes: queG (TSA1_19155, A0A2M6UDM3)
  epoxyqueuosine(34) in tRNA + AH2 = queuosine(34) in tRNA + A + H2O [RHEA:32159]
